# Fluorobenzoate degradation - Pseudomonas viridiflava
KEGG pathway pvd00364
Organism: Pseudomonas viridiflava (Prokaryotes > Bacteria > other Gammaproteobacteria > Pseudomonas)
Genes are placed on KEGG's reference pathway by orthology. The organism may not use every step.
Only part of this genome's gene assignments is listed here.
Class: Metabolism > Xenobiotics biodegradation and metabolism

## Reactions
  5-Fluoromuconolactone => 2-Maleylacetate. 5-Fluoromuconolactone + H2O <=> 2-Maleylacetate + Hydrofluoric acid (R08120, EC 3.1.1.45). Catalysed by carboxymethylenebutenolidase: yghX (CFBP1590__2670).
  4-Fluoromuconolactone => 2-Maleylacetate. 4-Fluoromuconolactone + H2O <=> 2-Maleylacetate + Hydrofluoric acid (R08121, EC 3.1.1.45). Catalysed by carboxymethylenebutenolidase: yghX.
